One subsystem of EMBL GEMs Roseovarius pacificus DSM 29589, a genome-scale metabolic model of Roseovarius pacificus DSM 29589: 5 reactions and 4 genes.
The model file names no subsystems; reactions are grouped by the subsystem or pathway that their identifiers have in BiGG, VMH, KEGG or MetaCyc, so a group may be only a fragment of its pathway.

1. Acetoin dehydrogenase, EC 1.1.1.303
   Nicotinamide adenine dinucleotide + R Acetoin -> H+ + Nicotinamide adenine dinucleotide - reduced + Diacetyl  (cytosol)
   Genes: WP_073036893.1

2. Acetoin dehydrogenase
   Nicotinamide adenine dinucleotide phosphate + R Acetoin -> H+ + Nicotinamide adenine dinucleotide phosphate - reduced + Diacetyl  (cytosol)
   Genes: WP_073036893.1

3. Butyrate kinase, EC 2.7.2.7
   ATP + Butyrate (n-C4:0) -> ADP + Butanoyl phosphate  (cytosol)
   Genes: WP_073033407.1

4. Phosphate butyryltransferase, EC 2.3.1.19
   Butanoyl-CoA + Phosphate <-> Coenzyme A + Butanoyl phosphate  (cytosol)
   Genes: WP_073033737.1

5. HCO3 equilibration reaction, EC 4.2.1.1
   CO2 + H2O <-> H+ + Bicarbonate  (cytosol)
   Genes: WP_073035707.1 (can also be spontaneous)

Genes: WP_073036893.1, WP_073033407.1, WP_073035707.1, WP_073033737.1

Subsystem: Butanoate metabolism